# Base excision repair - Caproicibacterium argilliputei
KEGG pathway carl03410
Organism: Caproicibacterium argilliputei (Prokaryotes > Bacteria > Clostridia > Caproicibacterium)
Derived from the reference map by orthology, which does not show that the pathway is active here.
Class: Genetic Information Processing > Replication and repair

Base excision repair (BER) is the predominant DNA damage repair pathway for the processing of small base lesions, derived from oxidation and alkylation damages. BER is normally defined as DNA repair initiated by lesion-specific DNA glycosylases and completed by either of the two sub-pathways: short-patch BER where only one nucleotide is replaced and long-patch BER where 2-13 nucleotides are replaced. Each sub-pathway of BER relies on the formation of protein complexes that assemble at the site of the DNA lesion and facilitate repair in a coordinated fashion. This process of complex formation appears to provide an increase in specificity and efficiency to the BER pathway, thereby facilitating the maintenance of genome integrity by preventing the accumulation of highly toxic repair intermediates.

[Genes]
* PXC00_00570: DNA glycosylase [K03660; EC 3.2.2.-, 4.2.99.18]
* nth (PXC00_08035): endonuclease III [K10773; EC 3.2.2.-, 4.2.99.18]
* mutY (PXC00_09605): A/G-specific adenine glycosylase [K03575; EC 3.2.2.31]
* PXC00_03620: uracil-DNA glycosylase [K21929; EC 3.2.2.27]
* PXC00_10215: exodeoxyribonuclease III [K01142; EC 3.1.11.2]
* PXC00_08700: deoxyribonuclease IV [K01151; EC 3.1.21.2]
* polA (PXC00_12790): DNA polymerase I [K02335; EC 2.7.7.7]
* recJ (PXC00_09285): single-stranded-DNA-specific exonuclease RecJ [K07462; EC 3.1.-.-]
* ligA (PXC00_06590): NAD-dependent DNA ligase LigA [K01972; EC 6.5.1.2]
